722731.3 (emmamglass/ProbioticsAndWomensHealth): Steroid biosynthesis
Organism: Mycobacterium shigaense
12 reactions and 3 genes.
The model file names no subsystems; reactions are grouped by the subsystem or pathway that their identifiers have in BiGG, VMH, KEGG or MetaCyc, so a group may be only a fragment of its pathway.
The model names genes by KEGG entries, such as lal:AT746_06250. These are probably homologs, not this organism's own genes.

reaction | equation | compartment | EC | gene rule | PMID
rxn01066_c: cholesterol ester acylhydrolase | Cholesterol ester + H2O <-> Cholesterol + Carboxylic acid + H+ | cytosol | 3.1.1.13 | lal:AT746_06250 | -
rxn26890_c: RXN66-28 | Desmosterol + NADPH + H+ <-> NADP + Cholesterol | cytosol | 1.3.1.72 | blag:BLTE_05860 | -
rxn15679_c: 5alpha-cholest-7-en-3beta-ol, NAD(P)H:oxygen 5-oxidoreductase | Episterol + NADP <-> 5-Dehydroepisterol + NADPH + H+ | cytosol | 1.14.21.6 | hhy:Halhy_4865 | -
rxn33738_c: R07491 | Episterol <-> 2 H+ + 5-Dehydroepisterol | cytosol | 1.14.21.6, 1.3.3.- | hhy:Halhy_4865 | -
rxn07317_c: rxn07317 | delta7-Avenasterol <-> 5-Dehydroavenasterol + 2 H+ | cytosol | 1.14.21.6 | hhy:Halhy_4865 | -
rxn35629_c: Delta7-Sterol-C5(6)-Desaturase | Lathosterol + NADPH + O2 + H+ -> Provitamin D3 + 2 H2O + NADP | cytosol | 1.14.21.6 | hhy:Halhy_4865 | -
rxn11682_c: rxn11682 | 7-Dehydrodesmosterol + NADPH + H+ <-> NADP + Provitamin D3 | cytosol | 1.3.1.72 | blag:BLTE_05860 | -
rxn07319_c: rxn07319 | Isofucosterol + NADPH + H+ <-> Sitosterol + NADP | cytosol | 1.3.1.72 | blag:BLTE_05860 | -
rxn02618_c: lanosterol delta24-reductase | NADPH + H+ + Lanosterol <-> 24,25-Dihydrolanosterol + NADP | cytosol | 1.3.1.72 | blag:BLTE_05860 | -
rxn33208_c: R07493 | 24-Methylenecholesterol + NADPH + H+ <-> Campesterol + NADP | cytosol | 1.3.1.72 | blag:BLTE_05860 | -
rxn03007_c: rxn03007 | Zymostenol + NADP <-> Zymosterol + NADPH + H+ | cytosol | 1.3.1.72 | blag:BLTE_05860 | -
rxn11681_c: rxn11681 | 14-Demethyllanosterol + NADPH + H+ <-> 4,4-Dimethyl-5alpha-cholesta-8-en-3beta-ol + NADP | cytosol | 1.3.1.72 | blag:BLTE_05860 | -